Organism: Myiagra hebetior. Proteins placed by automatic annotation (unreviewed entries).

Other members. Genes: Pias2_0 (MYIHEB_R02965, A0A7K9IHP1), Pias1 (MYIHEB_R04236, A0A7K9IYS6), Pias2_1 (MYIHEB_R10376, A0A7K9J2J2), Nsmce2 (MYIHEB_R13119, A0A7K9JCU2)

Pathway: protein sumoylation (protein modification) in Myiagra hebetior.
